# Pseudomonas corrugata EB-017

Carbohydrate-active enzymes of this genome, by CAZy family (locus or protein name [GenBank protein]).
Taxonomy ID: 47879
Lineage: cellular organisms; Bacteria; Pseudomonadati; Pseudomonadota; Gammaproteobacteria; Pseudomonadales; Pseudomonadaceae; Pseudomonas; Pseudomonas fluorescens group
Glycoside Hydrolases (GH) in 16 proteins; GlycosylTransferases (GT) in 17 proteins; Polysaccharide Lyases (PL) in 1 proteins; Carbohydrate Esterases (CE) in 2 proteins; Carbohydrate-Binding Modules (CBM) in 4 proteins

GH3 (2): QZH47_27815 (fragment) [XVN17096.1]; QZH47_11840 (NagZ) [XVN16982.1]
GH8 (1): QZH47_09700 (BcsZ) [XVN16969.1]
GH13 (1): QZH47_10950 [XVN16383.1]
GH15 (2): QZH47_08490 (fragment) [XVN16076.1]; QZH47_08495 (fragment) [XVN16077.1]
GH19 (2): QZH47_15260 [XVN13174.1]; QZH47_29940 [XVN14889.1]
GH23 (2): QZH47_27645 (MltF) [XVN14617.1]; QZH47_11905 [XVN16494.1]
GH73 (1): QZH47_13400 (FlgJ) [XVN16659.1]
GH77 (1): QZH47_07335 (MalQ) [XVN15918.1]
GH103 (1): QZH47_25585 (MltB) [XVN14374.1]
GH186 (1): QZH47_19675 [XVN13695.1]
GT1 (1): QZH47_03600 [XVN15459.1]
GT2 (6): QZH47_20815 (PgaC) [XVN13821.1]; QZH47_13345 [XVN16654.1]; QZH47_19670 (MdoH) [XVN13694.1]; QZH47_06660 [XVN15837.1]; QZH47_01290 [XVN15171.1]; QZH47_19305 [XVN13649.1]
GT4 (4): QZH47_16895 [XVN13365.1]; QZH47_12785 [XVN16580.1]; QZH47_28115 [XVN14660.1]; QZH47_01300 [XVN15172.1]
GT5 (1): QZH47_07325 (GlgA) [XVN15916.1]
GT51 (2): QZH47_23465 (MtgA) [XVN14129.1]; QZH47_26440 (MrcB) [XVN14479.1]
GTnc (3): QZH47_04720 [XVN15600.1]; QZH47_12810 [XVN16583.1]; QZH47_13325 (PseG) [XVN16652.1]
PL7 (1): QZH47_02130 [XVN15275.1]
CE4+GH153 (1): QZH47_20820 (PgaB) [XVN13822.1]
CE9 (1): QZH47_27680 (NagA) [XVN14620.1]
CBM48+GH13 (1): QZH47_07330 (TreZ) [XVN15917.1]
CBM50 (3): QZH47_21225 [XVN13874.1]; QZH47_20220 (LysM) [XVN17048.1]; QZH47_09450 (fragment) [XVN16963.1]